# Xanthomonas campestris pv. raphani bglFP 6772

Carbohydrate-active enzymes of this genome, by CAZy family (locus or protein name [GenBank protein]).
Taxonomy ID: 359385
Lineage: cellular organisms; Bacteria; Pseudomonadati; Pseudomonadota; Gammaproteobacteria; Lysobacterales; Lysobacteraceae; Xanthomonas; Xanthomonas campestris
Glycoside Hydrolases (GH) in 93 proteins; GlycosylTransferases (GT) in 54 proteins; Polysaccharide Lyases (PL) in 6 proteins; Carbohydrate Esterases (CE) in 8 proteins; Carbohydrate-Binding Modules (CBM) in 16 proteins

GH1
  ABFU47_03200 [XKY62636.1]
GH2
  ABFU47_21030 (GalB) [XKY61955.1]
  ABFU47_15755 [XKY61018.1]
  ABFU47_17085 [XKY61250.1]
  ABFU47_07300 (GalA) [XKY63370.1]
GH3
  ABFU47_06380 [XKY63211.1]
  ABFU47_07435 (NagZ) [XKY63396.1]
  ABFU47_15760 [XKY61019.1]
  ABFU47_08065 [XKY64117.1]
  ABFU47_20965 [XKY61944.1]
  ABFU47_19395 [XKY61668.1]
  ABFU47_09700 [XKY63801.1]
GH5
  ABFU47_00140 [XKY62094.1]
  ABFU47_00150 [XKY62096.1]
  ABFU47_09715 [XKY63804.1]
  ABFU47_00145 [XKY62095.1]
GH5+CBM2
  ABFU47_18760 [XKY61554.1]
GH5+CBM63
  ABFU47_18825 [XKY61564.1]
GH8
  ABFU47_04290 (BcsZ) [XKY62836.1]
GH9
  ABFU47_12800 [XKY60486.1]
GH10
  ABFU47_21025 [XKY61954.1]
  ABFU47_21040 [XKY64261.1]
GH12
  ABFU47_18070 [XKY61428.1]
  ABFU47_18065 [XKY61427.1]
GH13
  ABFU47_00725 (TreS) [XKY62201.1]
  ABFU47_04625 [XKY64089.1]
  ABFU47_13550 [XKY60625.1]
  ABFU47_17975 [XKY64222.1]
  ABFU47_02065 (TreY) [XKY62441.1]
  ABFU47_13590 [XKY60631.1]
  ABFU47_00720 [XKY62200.1]
GH15
  ABFU47_20325 [XKY61831.1]
  ABFU47_16490 [XKY61149.1]
  ABFU47_06325 [XKY63200.1]
GH16
  ABFU47_06945 [XKY63310.1]
GH18
  ABFU47_15745 [XKY61016.1]
GH20
  ABFU47_15750 [XKY61017.1]
GH23
  ABFU47_18200 [XKY61452.1]
  ABFU47_12440 [XKY60422.1]
GH23+CBM50
  ABFU47_05840 [XKY63113.1]
  ABFU47_14110 [XKY60724.1]
GH28
  ABFU47_18465 [XKY61502.1]
  ABFU47_12145 [XKY60366.1]
GH29
  ABFU47_07295 [XKY63369.1]
  ABFU47_15740 [XKY61015.1]
GH30
  ABFU47_05200 [XKY63001.1]
  ABFU47_06320 [XKY63199.1]
GH31
  ABFU47_09605 [XKY63784.1]
GH33
  ABFU47_15790 [XKY61024.1]
GH35
  ABFU47_09595 (GalD) [XKY64130.1]
  ABFU47_12900 [XKY60504.1]
  ABFU47_15775 (GalC) [XKY61021.1]
GH37
  ABFU47_18800 (TreA) [XKY61560.1]
GH43
  ABFU47_21060 [XKY61959.1]
GH43+CBM91
  ABFU47_00800 [XKY62214.1]
  ABFU47_06890 [XKY63299.1]
  ABFU47_20960 [XKY64260.1]
  ABFU47_20695 [XKY61897.1]
GH51
  ABFU47_06960 [XKY63313.1]
GH53
  ABFU47_02855 [XKY62579.1]
  ABFU47_07305 [XKY63371.1]
GH67
  ABFU47_20945 [XKY61941.1]
GH73
  ABFU47_10685 [XKY63974.1]
GH74
  ABFU47_09585 [XKY63782.1]
GH77
  ABFU47_02060 [XKY62440.1]
GH84
  ABFU47_11105 [XKY60182.1]
GH92
  ABFU47_21605 [XKY62050.1]
  ABFU47_15770 [XKY61020.1]
  ABFU47_17890 [XKY61397.1]
  ABFU47_06340 [XKY63203.1]
GH94
  ABFU47_20775 [XKY64257.1]
GH95
  ABFU47_09610 [XKY63785.1]
GH97
  ABFU47_13565 [XKY60628.1]
  ABFU47_17090 [XKY61251.1]
GH103
  ABFU47_21265 [XKY61991.1]
  ABFU47_18460 (MltB) [XKY61501.1]
GH113
  ABFU47_04255 [XKY62830.1]
GH125
  ABFU47_15765 [XKY64201.1]
GH144
  ABFU47_11835 [XKY60311.1]
GH146
  ABFU47_12865 [XKY60497.1]
GH158
  ABFU47_04580 [XKY62888.1]
GH186
  ABFU47_21195 [XKY61984.1]
GHnc
  ABFU47_03735 [XKY62734.1]
  ABFU47_13700 [XKY64174.1]
  ABFU47_07245 [XKY64109.1]
  ABFU47_02260 [XKY62475.1]
GT1
  ABFU47_13400 [XKY60599.1]
  ABFU47_19655 [XKY61711.1]
GT2
  ABFU47_03925 [XKY62769.1]
  ABFU47_10560 (fragment) [XKY63949.1]
  ABFU47_04235 [XKY62827.1]
  ABFU47_03350 [XKY62665.1]
  ABFU47_04280 (BcsA) [XKY62834.1]
  ABFU47_20355 [XKY61836.1]
  ABFU47_13410 [XKY60601.1]
  ABFU47_05975 [XKY63136.1]
  ABFU47_02900 [XKY62588.1]
  ABFU47_04245 [XKY62829.1]
  ABFU47_19595 [XKY61700.1]
  ABFU47_15610 [XKY60991.1]
  ABFU47_09185 [XKY63708.1]
GT2+GT2
  ABFU47_10550 [XKY64142.1]
GT2+GTnc
  ABFU47_15900 [XKY61042.1]
GT4
  ABFU47_03885 [XKY62762.1]
  ABFU47_17880 [XKY61395.1]
  ABFU47_09215 [XKY64129.1]
  ABFU47_03865 [XKY62759.1]
  ABFU47_05715 [XKY63098.1]
  ABFU47_09220 [XKY63714.1]
  ABFU47_13465 [XKY60611.1]
  ABFU47_03210 [XKY62638.1]
GT5
  ABFU47_02045 (GlgA) [XKY62437.1]
GT9
  ABFU47_05880 [XKY63120.1]
GT19
  ABFU47_07845 (LpxB) [XKY63470.1]
GT20
  ABFU47_16225 (GgpS) [XKY61101.1]
  ABFU47_16495 (OtsA) [XKY61150.1]
GT25
  ABFU47_01065 [XKY62264.1]
GT26
  ABFU47_13440 [XKY60606.1]
GT28
  ABFU47_04500 (MurG) [XKY64087.1]
GT30
  ABFU47_17865 (WaaA) [XKY61392.1]
GT32
  ABFU47_12775 [XKY60481.1]
  ABFU47_00700 [XKY64051.1]
GT41
  ABFU47_05245 [XKY63010.1]
GT51
  ABFU47_15895 (MrcB) [XKY61041.1]
  ABFU47_06140 (PbpC) [XKY63164.1]
  ABFU47_15615 (MtgA) [XKY60992.1]
  ABFU47_17425 [XKY61315.1]
GT70
  ABFU47_13450 [XKY60608.1]
GT84+GH189+GH94
  ABFU47_11255 [XKY60209.1]
GT94
  ABFU47_13460 [XKY60610.1]
GT119
  ABFU47_18505 (RodA) [XKY61508.1]
  ABFU47_04495 (FtsW) [XKY62873.1]
GT121
  ABFU47_02895 [XKY62587.1]
  ABFU47_17875 [XKY61394.1]
GTnc
  ABFU47_03890 [XKY64082.1]
  ABFU47_04210 [XKY62822.1]
  ABFU47_18135 [XKY61440.1]
  ABFU47_18905 [XKY61576.1]
  ABFU47_09020 [XKY63679.1]
PL1
  ABFU47_15365 [XKY60949.1]
  ABFU47_04060 [XKY62795.1]
  ABFU47_04065 [XKY62796.1]
PL3
  ABFU47_07135 [XKY63344.1]
PL4
  ABFU47_18060 [XKY61426.1]
PL10
  ABFU47_00650 (PelA) [XKY62189.1]
CE4
  ABFU47_01480 (PuuE) [XKY62336.1]
CE8
  ABFU47_00645 [XKY62188.1]
CE9
  ABFU47_18220 (NagA) [XKY61456.1]
CE11
  ABFU47_04530 (LpxC) [XKY62879.1]
CE12
  ABFU47_00825 [XKY62219.1]
  ABFU47_00765 [XKY62207.1]
CE20
  ABFU47_09590 [XKY63783.1]
  ABFU47_20950 [XKY61942.1]
CBM48+GH13
  ABFU47_02075 (GlgX) [XKY62443.1]
  ABFU47_16645 (GlgX) [XKY61177.1]
  ABFU47_00730 (GlgB) [XKY62202.1]
  ABFU47_02055 (TreZ) [XKY62439.1]
  ABFU47_02050 [XKY62438.1]
CBM50
  ABFU47_09370 [XKY63743.1]
  ABFU47_19235 [XKY61637.1]
  ABFU47_19055 [XKY61604.1]